# DNA damage response > DNA damage sensing and signalling > ATR pathway > ATR-ATRIP transducer kinase complex > kinase co-activator component ATRIP

Organism: Manihot esculenta
Source: MapMan bin assignment (MapMan store resource 540)

Genes assigned to this bin (1):
- manes.06g026000

Identifier: 14.1.2.3.2
Parent bin: DNA damage response > DNA damage sensing and signalling > ATR pathway > ATR-ATRIP transducer kinase complex
